L-proline degradation into L-glutamate in Pasteurella multocida subsp. multocida str. Pm70

Class: Amino-acid degradation. Proteins placed by automatic annotation (unreviewed entries).

Sub-pathway: L-glutamate from L-proline
Step 2 of 2: L-glutamate gamma-semialdehyde dehydrogenase (EC 1.2.1.88); proline dehydrogenase (EC 1.5.5.2). Genes: putA (PM0589, Q9CN54)
  L-glutamate 5-semialdehyde + NAD(+) + H2O = L-glutamate + NADH + 2 H(+) [RHEA:30235]
  L-proline + a quinone = (S)-1-pyrroline-5-carboxylate + a quinol + H(+) [RHEA:23784]
